A KEGG organism pathway
Organism: Marinitoga aeolica (Prokaryotes > Bacteria > Thermotogota > Marinitoga)
The steps and any description are KEGG's general ones. This genome's genes are matched to them by orthology.
Only part of this genome's gene assignments is listed here.

[Reactions]
- L-Tyrosine <=> 3-(4-Hydroxyphenyl)pyruvate. L-Tyrosine + 2-Oxoglutarate <=> 3-(4-Hydroxyphenyl)pyruvate + L-Glutamate (R00734, EC 2.6.1.1). Catalysed by aspartate aminotransferase: JRV97_08725.

The pathway described above: Novobiocin biosynthesis - Marinitoga aeolica
KEGG pathway maeo00401
Class: Metabolism > Biosynthesis of other secondary metabolites
